1578165.6 (emmamglass/ProbioticsAndWomensHealth): Steroid hormone biosynthesis
Organism: Mycobacteroides saopaulense
17 reactions and 12 genes.
The model file names no subsystems; reactions are grouped by the subsystem or pathway that their identifiers have in BiGG, VMH, KEGG or MetaCyc, so a group may be only a fragment of its pathway.
The model names genes by KEGG entries, such as alh:G6N82_09425. These are probably homologs, not this organism's own genes.

1. 11-Deoxycortisol delta5-delat4-isomerase (rxn03317_c), EC 1.1.1.145, 5.3.3.1
   Cortodoxone + NADH + H+ ⇌ 17alpha,21-Dihydroxypregnenolone + NAD  (cytosol)
   Genes: alh:G6N82_09425 or msao:MYCSP_05320 or tcu:Tcur_1249 or msao:MYCSP_19505

2. 3Beta-Hydroxyandrost-5-En-17-One:Nad+ 3-Oxidoreductase/Delta5-Delta-4 Isomerase (rxn01337_c), EC 1.1.1.145, 5.3.3.1
   DHA + NAD ⇌ Androstenedione + NADH + H+  (cytosol)
   Genes: alh:G6N82_09425 or msao:MYCSP_05320 or tcu:Tcur_1249 or msao:MYCSP_19505

3. Testosterone delta5-delat4-isomerase (rxn01809_c), EC 1.1.1.145, 5.3.3.1
   Testosterone + NADH + H+ ⇌ Androstenediol + NAD  (cytosol)
   Genes: alh:G6N82_09425 or msao:MYCSP_05320 or tcu:Tcur_1249 or msao:MYCSP_19505

4. 16alpha-Hydroxyandrost-4-ene-3,17-dione delta5-delat4-isomerase (rxn03198_c), EC 1.1.1.145, 5.3.3.1
   4-Androsten-16alpha-ol-3,17-dione + NADH + H+ ⇌ 16alpha-Hydroxydehydroepiandrosterone + NAD  (cytosol)
   Genes: alh:G6N82_09425 or msao:MYCSP_05320 or tcu:Tcur_1249 or msao:MYCSP_19505

5. Pregnenolone:NAD+ 3-oxidoreductase (rxn01586_c), EC 1.1.1.145, 5.3.3.1
   Pregnenolone + NAD ⇌ Progesterone + NADH + H+  (cytosol)
   Genes: alh:G6N82_09425 or msao:MYCSP_05320 or tcu:Tcur_1249 or msao:MYCSP_19505

6. 5alpha-pregnane-3,20-dione:NADP+ 5-oxidoreductase (rxn01583_c), EC 1.3.1.22, 1.3.1.30
   5alpha-Pregnane-3,20-dione + NADP ⇌ NADPH + H+ + Progesterone  (cytosol)
   Genes: msao:MYCSP_04805 or lla:L176238 or msao:MYCSP_12565

7. Cortisol delta5-delat4-isomerase (rxn02038_c), EC 1.1.1.145, 5.3.3.1
   Cortisol + NADH + H+ ⇌ 11beta,17alpha,21-Trihydroxypregnenolone + NAD  (cytosol)
   Genes: alh:G6N82_09425 or msao:MYCSP_05320 or tcu:Tcur_1249 or msao:MYCSP_19505

8. 21-Hydroxypregnenolone:NAD+ 3-oxidoreductase (rxn02905_c), EC 1.1.1.145, 5.3.3.1
   21-Hydroxypregnenolone + NAD ⇌ DOC + NADH + H+  (cytosol)
   Genes: alh:G6N82_09425 or msao:MYCSP_05320 or tcu:Tcur_1249 or msao:MYCSP_19505

9. 5alpha-Dihydrodeoxycorticosterone:NADP+ 5-oxidoreductase (rxn14322_c), EC 1.3.1.30
   NADPH + H+ + DOC ⇌ Allopregnane-21-ol-3,20-dione + NADP  (cytosol)
   Genes: msao:MYCSP_04805 or lla:L176238 or msao:MYCSP_12565

10. 17alpha-Hydroxypregnenolone:NAD+ 3-oxidoreductase (rxn02385_c), EC 1.1.1.145, 5.3.3.1
   17alpha-Hydroxypregnenolone + NAD ⇌ 17alpha-Hydroxyprogesterone + NADH + H+  (cytosol)
   Genes: alh:G6N82_09425 or msao:MYCSP_05320 or tcu:Tcur_1249 or msao:MYCSP_19505

11. Cortol:NAD+ oxidoreductase (rxn03304_c), EC 1.1.1.53
   Cortol + NAD ⇌ Urocortisol + NADH + H+  (cytosol)
   Genes: mli:MULP_00390 or nar:Saro_3667 or not:C7W88_20490

12. Cortolone:NAD+ oxidoreductase (rxn03301_c), EC 1.1.1.53
   Cortolone + NAD ⇌ Urocortisone + NADH + H+  (cytosol)
   Genes: mli:MULP_00390 or nar:Saro_3667 or not:C7W88_20490

13. 3Alpha,20Alpha,21-Trihydroxy-5Beta-Pregnane-11-One:Nad+ Oxidoreductase (rxn03313_c), EC 1.1.1.53
   3alpha,20alpha,21-Trihydroxy-5beta-pregnane-11-one + NAD ⇌ 5beta-Pregnane-3alpha,21-diol-11,20-dione + NADH + H+  (cytosol)
   Genes: mli:MULP_00390 or nar:Saro_3667 or not:C7W88_20490

14. Pregnanediol:NAD+ oxidoreductase (rxn03316_c), EC 1.1.1.53
   Diol + NAD ⇌ 3alpha-Hydroxy-5beta-pregnane-20-one + NADH + H+  (cytosol)
   Genes: mli:MULP_00390 or nar:Saro_3667 or not:C7W88_20490

15. Estrone 3-sulfate sulfohydrolase (rxn02798_c), EC 3.1.6.1, 3.1.6.2
   Estrone 3-sulfate + H2O → Estrone + Sulfate + H+  (cytosol)
   Genes: vir:X953_15095

16. rxn03260 (rxn03260_c), EC 2.1.1.6
   2-OH-Estradiol + S-Adenosyl-L-methionine ⇌ 2-Methoxyestradiol-17beta + S-Adenosyl-homocysteine + H+  (cytosol)
   Genes: msao:MYCSP_05805

17. S-Adenosyl-L-Methionine:2-Hydroxyestrone O-Methyltransferase (rxn03258_c), EC 2.1.1.6
   2-Hydroxyestrone + S-Adenosyl-L-methionine ⇌ 2-Methoxyestrone + S-Adenosyl-homocysteine + H+  (cytosol)
   Genes: msao:MYCSP_05805

Genes: alh:G6N82_09425, msao:MYCSP_05320, tcu:Tcur_1249, msao:MYCSP_19505, mli:MULP_00390, nar:Saro_3667, not:C7W88_20490, msao:MYCSP_04805, lla:L176238, msao:MYCSP_12565, vir:X953_15095, msao:MYCSP_05805